One subsystem of AGORA2 Corynebacterium argentoratense DSM 44202, a genome-scale metabolic model of Corynebacterium argentoratense DSM 44202, version 2.01: 19 reactions and 5 genes.

1. Chorismate pyruvate lyase, EC 4.1.3.40
   chorismate => 4-hydroxybenzoate + Pyruvate  (cytosol)

2. Hydroxybenzoate octaprenyltransferase, EC 2.5.1.39
   4-hydroxybenzoate + all-trans-Octaprenyl diphosphate => 3-Octaprenyl-4-hydroxybenzoate + Diphosphate  (cytosol)

3. Octaprenyl-hydroxybenzoate decarboxylase, EC 4.1.1.-
   3-Octaprenyl-4-hydroxybenzoate + H+ => 2-Octaprenylphenol + CO2  (cytosol)

4. 2-Octaprenylphenol hydroxylase (anaerobic)
   2-Octaprenylphenol + 2 ATP + 3 H2O + NAD+ => 2-Octaprenyl-6-hydroxyphenol + 2 ADP + 3 H+ + NADH + 2 phosphate  (cytosol)

5. 2-octaprenyl-6-hydroxyphenol methylase, EC 2.1.1.222, 2.1.1.64
   2-Octaprenyl-6-hydroxyphenol + S-Adenosyl-L-methionine => 2-Octaprenyl-6-methoxyphenol + S-Adenosyl-L-homocysteine + H+  (cytosol)

6. 2-octaprenyl-6-methoxyphenol hydroxylase (anaerobic), EC 1.14.13.-
   2-Octaprenyl-6-methoxyphenol + 2 ATP + 3 H2O + NAD+ => 2-Octaprenyl-6-methoxy-1,4-benzoquinol + 2 ADP + 3 H+ + NADH + 2 phosphate  (cytosol)

7. 2-Octaprenyl-6-methoxy-benzoquinol methylase, EC 2.1.1.201
   2-Octaprenyl-6-methoxy-1,4-benzoquinol + S-Adenosyl-L-methionine => 2-Octaprenyl-3-methyl-6-methoxy- 1,4-benzoquinol + S-Adenosyl-L-homocysteine + H+  (cytosol)

8. 2-Octaprenyl-3-methyl-6-methoxy-1,4-benzoquinol hydroxylase (anaerobic), EC 1.14.13.-
   2-Octaprenyl-3-methyl-6-methoxy- 1,4-benzoquinol + 2 ATP + 3 H2O + NAD+ => 2-Octaprenyl-3-methyl-5-hydroxy-6-methoxy-1,4-benzoquinol + 2 ADP + 3 H+ + NADH + 2 phosphate  (cytosol)

9. 3-Dimethylubiquinonol 3-methyltransferase, EC 2.1.1.64
   2-Octaprenyl-3-methyl-5-hydroxy-6-methoxy-1,4-benzoquinol + S-Adenosyl-L-methionine => S-Adenosyl-L-homocysteine + H+ + Ubiquinol-8  (cytosol)

10. S-adenosylmethione:2-demthylmenaquinone methyltransferase (menaquinone 7), reversed, EC 2.1.1.163
   S-Adenosyl-L-homocysteine + H+ + Menaquinone 7 => 2-Demethylmenaquinone 7 + S-Adenosyl-L-methionine  (cytosol)

11. 1,4-dihydroxy-2-naphthoate polyprenyltransferase, EC 2.5.1.74
   2-Demethylmenaquinone 7 + CO2 + NADH + Diphosphate => 1,4-Dihydroxy-2-naphthoate + all-trans-Heptaprenyl diphosphate + NAD+  (cytosol)

12. 1,4-dihydroxy-2-naphthoate octaprenyltransferase, EC 2.5.1.74
   1,4-Dihydroxy-2-naphthoate + H+ + all-trans-Octaprenyl diphosphate => 2-Demethylmenaquinol 8 + CO2 + Diphosphate  (cytosol)

13. S-adenosylmethione:2-demthylmenaquinole methyltransferase (menaquinone 8), EC 2.1.1.163
   2-Demethylmenaquinol 8 + S-Adenosyl-L-methionine => S-Adenosyl-L-homocysteine + H+ + Menaquinol 8  (cytosol)

14. isochorismate synthase, EC 5.4.99.6
   chorismate <=> Isochorismate  (cytosol)
   Genes: CARG_RS03995

15. 2-succinyl-5-enolpyruvyl-6-hydroxy-3-cyclohexene-1-carboxylic-acid synthase, EC 2.2.1.9
   2-Oxoglutarate + H+ + Isochorismate => 2-Succinyl-5-enolpyruvyl-6-hydroxy-3-cyclohexene-1-carboxylate + CO2  (cytosol)
   Genes: menD

16. O-succinylbenzoate-CoA synthase, EC 4.2.1.-
   2-Succinyl-6-hydroxy-2,4-cyclohexadiene-1-carboxylate => H2O + o-Succinylbenzoate  (cytosol)
   Genes: CARG_RS01045

17. o-succinylbenzoate-CoA ligase, EC 6.2.1.26
   ATP + CoA + o-Succinylbenzoate => AMP + Diphosphate + O-Succinylbenzoyl-CoA  (cytosol)
   Genes: menE

18. 1,4-dihydroxy-2-naphthoyl-CoA synthase
   H+ + O-Succinylbenzoyl-CoA => 1,4-Dihydroxy-2-naphthoyl-CoA + H2O  (cytosol)
   Genes: CARG_RS01040

19. naphthoate synthase, EC 4.1.3.36
   O-Succinylbenzoyl-CoA => CoA + 1,4-Dihydroxy-2-naphthoate  (cytosol)
   Genes: CARG_RS01040

Genes: CARG_RS01040, CARG_RS03995, menD, menE, CARG_RS01045

Subsystem: Ubiquinone and other terpenoid-quinone biosynthesis